Glycogen biosynthesis in Streptococcus varani

Class: Glycan biosynthesis. Proteins placed by automatic annotation (unreviewed entries).

Member: glucose-1-phosphate adenylyltransferase (EC 2.7.7.27). Genes: glgC (BN1356_00878, A0A0E4H452)
  alpha-D-glucose 1-phosphate + ATP + H(+) = ADP-alpha-D-glucose + diphosphate [RHEA:12120]
Member: starch synthase (EC 2.4.1.21). Genes: glgA (BN1356_00880, A0A0E4H7J3)
  [(1->4)-alpha-D-glucosyl](n) + ADP-alpha-D-glucose = [(1->4)-alpha-D-glucosyl](n+1) + ADP + H(+) [RHEA:18189]
Other members. Genes: BN1356_00881 (A0A0E4H4V6)
